Fatty acid degradation - Candida albicans
KEGG pathway cal00071
Organism: Candida albicans (Eukaryotes > Fungi > Ascomycetes > Pichiomycetes)
The steps and any description are KEGG's general ones. This genome's genes are matched to them by orthology.
Class: Metabolism > Lipid metabolism

beta-Oxidation (module M00087, partly present)
1. Palmitoyl-CoA => trans-Hexadec-2-enoyl-CoA. Palmitoyl-CoA + FAD <=> trans-Hexadec-2-enoyl-CoA + FADH2 (R01279, EC 1.3.3.6, 1.3.8.7). Catalysed by acyl-CoA oxidase: PXP2 (CAALFM_C301930WA), POX1-3 (CAALFM_C301960CA), POX1 (CAALFM_C603560WA); acyl-CoA dehydrogenase: CaO19.7288 (CAALFM_CR08920WA).
2. trans-Hexadec-2-enoyl-CoA <=> (S)-3-Hydroxyhexadecanoyl-CoA. Reaction R04738. No gene is listed for this step.
3. (S)-3-Hydroxyhexadecanoyl-CoA <=> 3-Oxopalmitoyl-CoA. Reaction R04737. No gene is listed for this step.
4. 3-Oxopalmitoyl-CoA <=> Tetradecanoyl-CoA + Acetyl-CoA. Tetradecanoyl-CoA + Acetyl-CoA <=> CoA + 3-Oxopalmitoyl-CoA (R03991, EC 2.3.1.16). Catalysed by acetyl-CoA acyltransferase 1: POT1-2 (CAALFM_C200780WA), FOX3 (CAALFM_C301460CA), POT1 (CAALFM_CR00150CA).
5. Tetradecanoyl-CoA => trans-Tetradec-2-enoyl-CoA. Tetradecanoyl-CoA + FAD <=> trans-Tetradec-2-enoyl-CoA + FADH2 (R03990, EC 1.3.3.6, 1.3.8.7). Catalysed by acyl-CoA oxidase: PXP2, POX1-3, POX1; acyl-CoA dehydrogenase: CaO19.7288.
6. trans-Tetradec-2-enoyl-CoA <=> (S)-3-Hydroxytetradecanoyl-CoA. Reaction R04740. No gene is listed for this step.
7. (S)-3-Hydroxytetradecanoyl-CoA <=> 3-Oxotetradecanoyl-CoA. Reaction R04739. No gene is listed for this step.
8. 3-Oxotetradecanoyl-CoA <=> Lauroyl-CoA + Acetyl-CoA. Lauroyl-CoA + Acetyl-CoA <=> CoA + 3-Oxotetradecanoyl-CoA (R03858, EC 2.3.1.16). Catalysed by acetyl-CoA acyltransferase 1: POT1-2, FOX3, POT1.
9. Lauroyl-CoA => 2-trans-Dodecenoyl-CoA. Lauroyl-CoA + FAD <=> 2-trans-Dodecenoyl-CoA + FADH2 (R03857, EC 1.3.3.6, 1.3.8.7). Catalysed by acyl-CoA oxidase: PXP2, POX1-3, POX1; acyl-CoA dehydrogenase: CaO19.7288.
10. 2-trans-Dodecenoyl-CoA <=> (S)-3-Hydroxydodecanoyl-CoA. Reaction R04170. No gene is listed for this step.
11. (S)-3-Hydroxydodecanoyl-CoA <=> 3-Oxododecanoyl-CoA. Reaction R04741. No gene is listed for this step.
12. 3-Oxododecanoyl-CoA <=> Decanoyl-CoA + Acetyl-CoA. Decanoyl-CoA + Acetyl-CoA <=> CoA + 3-Oxododecanoyl-CoA (R04742, EC 2.3.1.16). Catalysed by acetyl-CoA acyltransferase 1: POT1-2, FOX3, POT1.
13. Decanoyl-CoA => trans-Dec-2-enoyl-CoA. Decanoyl-CoA + FAD <=> trans-Dec-2-enoyl-CoA + FADH2 (R04754, EC 1.3.3.6, 1.3.8.7). Catalysed by acyl-CoA oxidase: PXP2, POX1-3, POX1; acyl-CoA dehydrogenase: CaO19.7288.
14. trans-Dec-2-enoyl-CoA <=> (S)-Hydroxydecanoyl-CoA. Reaction R04744. No gene is listed for this step.
15. (S)-Hydroxydecanoyl-CoA <=> 3-Oxodecanoyl-CoA. Reaction R04743. No gene is listed for this step.
16. 3-Oxodecanoyl-CoA <=> Octanoyl-CoA + Acetyl-CoA. Octanoyl-CoA + Acetyl-CoA <=> CoA + 3-Oxodecanoyl-CoA (R03778, EC 2.3.1.16). Catalysed by acetyl-CoA acyltransferase 1: POT1-2, FOX3, POT1.
17. Octanoyl-CoA => trans-Oct-2-enoyl-CoA. Octanoyl-CoA + FAD <=> trans-Oct-2-enoyl-CoA + FADH2 (R03777, EC 1.3.3.6, 1.3.8.7). Catalysed by acyl-CoA oxidase: PXP2, POX1-3, POX1; acyl-CoA dehydrogenase: CaO19.7288.
18. trans-Oct-2-enoyl-CoA <=> (S)-3-Hydroxyoctanoyl-CoA. Reaction R04746. No gene is listed for this step.
19. (S)-3-Hydroxyoctanoyl-CoA <=> 3-Oxooctanoyl-CoA. Reaction R04745. No gene is listed for this step.
20. 3-Oxooctanoyl-CoA <=> Hexanoyl-CoA + Acetyl-CoA. Hexanoyl-CoA + Acetyl-CoA <=> CoA + 3-Oxooctanoyl-CoA (R04747, EC 2.3.1.16). Catalysed by acetyl-CoA acyltransferase 1: POT1-2, FOX3, POT1.
21. Hexanoyl-CoA => trans-Hex-2-enoyl-CoA. Hexanoyl-CoA + FAD <=> trans-Hex-2-enoyl-CoA + FADH2 (R04751, EC 1.3.3.6, 1.3.8.7). Catalysed by acyl-CoA oxidase: PXP2, POX1-3, POX1; acyl-CoA dehydrogenase: CaO19.7288.
22. trans-Hex-2-enoyl-CoA <=> (S)-Hydroxyhexanoyl-CoA. Reaction R04749. No gene is listed for this step.
23. (S)-Hydroxyhexanoyl-CoA <=> 3-Oxohexanoyl-CoA. Reaction R04748. No gene is listed for this step.
24. 3-Oxohexanoyl-CoA <=> Butanoyl-CoA + Acetyl-CoA. Acetyl-CoA + Butanoyl-CoA <=> CoA + 3-Oxohexanoyl-CoA (R01177, EC 2.3.1.16, 2.3.1.9). Catalysed by acetyl-CoA C-acetyltransferase: ERG10 (CAALFM_C204310WA); acetyl-CoA acyltransferase 1: POT1-2, FOX3, POT1.
25. Butanoyl-CoA => Crotonoyl-CoA. Butanoyl-CoA + FAD <=> FADH2 + Crotonoyl-CoA (R01175, EC 1.3.3.6, 1.3.8.7). Catalysed by acyl-CoA oxidase: PXP2, POX1-3, POX1; acyl-CoA dehydrogenase: CaO19.7288.
26. Crotonoyl-CoA <=> (S)-3-Hydroxybutanoyl-CoA. Reaction R03026. No gene is listed for this step.
27. (S)-3-Hydroxybutanoyl-CoA <=> Acetoacetyl-CoA. Reaction R01975. No gene is listed for this step.
28. Acetoacetyl-CoA <=> Acetyl-CoA. 2 Acetyl-CoA <=> CoA + Acetoacetyl-CoA (R00238, EC 2.3.1.16, 2.3.1.9). Catalysed by acetyl-CoA C-acetyltransferase: ERG10; acetyl-CoA acyltransferase 1: POT1-2, FOX3, POT1.

Further reactions
  Hexadecanoic acid <=> Palmitoyl-CoA. ATP + Hexadecanoic acid + CoA <=> AMP + Palmitoyl-CoA + Diphosphate (R01280, EC 6.2.1.3). Catalysed by long-chain-fatty-acid---CoA ligase: FAA2-1 (CAALFM_C206070WA), FAA21 (CAALFM_C302810CA), FAA2 (CAALFM_C305980CA), FAA2-3 (CAALFM_C704180WA), FAA4 (CAALFM_CR10160WA).
  cis,cis-3,6-Dodecadienoyl-CoA <=> trans,cis-Lauro-2,6-dienoyl-CoA (R04756, EC 5.3.3.8). Catalysed by Delta3-Delta2-enoyl-CoA isomerase: CaO19.6443 (CAALFM_CR08670CA), ECI1 (CAALFM_CR08690CA).
  Primary alcohol <=> Aldehyde. Primary alcohol + NAD+ <=> Aldehyde + NADH + H+ (R00623, EC 1.1.1.1). Catalysed by S-(hydroxymethyl)glutathione dehydrogenase / alcohol dehydrogenase: FDH3 (CAALFM_CR10250CA); alcohol dehydrogenase, propanol-preferring: ADH2 (CAALFM_C108330CA), ADH3 (CAALFM_C204470WA), CaO19.4504 (CAALFM_C204480WA), ADH1 (CAALFM_C505050WA), ADH5 (CAALFM_CR02070CA).
  Aldehyde <=> Fatty acid. Aldehyde + NAD+ + H2O <=> Fatty acid + NADH + H+ (R00631, EC 1.2.1.3). Catalysed by aldehyde dehydrogenase (NAD+): CaO19.6066 (CAALFM_C100410CA), ALD5 (CAALFM_C202970CA), CaO19.6518 (CAALFM_C702010CA), CaO19.6306 (CAALFM_CR04870CA).

Compounds on the reference map, across all species
CoA; Acetyl-CoA; Aldehyde; Butanoyl-CoA; Palmitoyl-CoA; Fatty acid; Primary alcohol; Acyl-carrier protein; Hexadecanoic acid; Acetoacetyl-CoA; Reduced rubredoxin; Oxidized rubredoxin; Glutarate; Hexadecanal; Glutaryl-CoA; Long-chain fatty acid; 1-Hexadecanol; Crotonoyl-CoA; (S)-3-Hydroxybutanoyl-CoA; Alkane; Lauroyl-CoA; Octanoyl-CoA; Tetradecanoyl-CoA; L-Palmitoylcarnitine; 2-trans-Dodecenoyl-CoA; omega-Hydroxy fatty acid; (R)-3-Hydroxybutanoyl-CoA; alpha-Hydroxy fatty acid; (S)-3-Hydroxyhexadecanoyl-CoA; 3-Oxopalmitoyl-CoA; (S)-3-Hydroxytetradecanoyl-CoA; 3-Oxotetradecanoyl-CoA; (S)-3-Hydroxydodecanoyl-CoA; 3-Oxododecanoyl-CoA; (S)-Hydroxydecanoyl-CoA; 3-Oxodecanoyl-CoA; (S)-3-Hydroxyoctanoyl-CoA; 3-Oxooctanoyl-CoA; (S)-Hydroxyhexanoyl-CoA; 3-Oxohexanoyl-CoA; Hexanoyl-CoA; trans-Hex-2-enoyl-CoA; trans-Hexadec-2-enoyl-CoA; trans-Tetradec-2-enoyl-CoA; Decanoyl-CoA; trans-Dec-2-enoyl-CoA; trans-Oct-2-enoyl-CoA; trans,cis-Lauro-2,6-dienoyl-CoA; cis,cis-3,6-Dodecadienoyl-CoA; Long-chain acyl-[acyl-carrier protein]

Modules complete in this genome
  beta-Oxidation, acyl-CoA synthesis (M00086)

Related pathways
  Citrate cycle (TCA cycle); Fatty acid biosynthesis; Fatty acid elongation; Glycerolipid metabolism; Glyoxylate and dicarboxylate metabolism; Butanoate metabolism

References
  Parekh VR et al. N-Alkane oxidation enzymes of a pseudomonad. Appl Environ Microbiol 33:881-4 (1977) PMID:869535
